DTTP biosynthesis in Terracoccus luteus

Class: Pyrimidine metabolism. Proteins placed by automatic annotation (unreviewed entries).

Member: thymidylate synthase (EC 2.1.1.45). Genes: thyA (DFJ68_1037, A0A495XYN1)
  dUMP + (6R)-5,10-methylene-5,6,7,8-tetrahydrofolate = 7,8-dihydrofolate + dTMP [RHEA:12104]
